# DNA replication - Colossoma macropomum (tambaqui)
KEGG pathway cmao03030
Organism: Colossoma macropomum (tambaqui) (Eukaryotes > Animals > Fishes > Characiformes)
Derived from the reference map by orthology, which does not show that the pathway is active here.
Class: Genetic Information Processing > Replication and repair

Genes
mcm5 (118821535): DNA replication licensing factor MCM5 [K02209; EC 5.6.2.3]
mcm7 (118821530): DNA replication licensing factor MCM7 [K02210; EC 5.6.2.3]
mcm4 (118822807): DNA replication licensing factor MCM4 [K02212; EC 5.6.2.3]
pola1 (118799059): DNA polymerase alpha subunit A [K02320; EC 2.7.7.7]
pola2 (118813846): DNA polymerase alpha subunit B [K02321]
pole (118827600): DNA polymerase epsilon catalytic subunit A [K02324; EC 2.7.7.7]
pole2 (118823481): DNA polymerase epsilon subunit 2 isoform X1 [K02325; EC 2.7.7.7]
pole3 (118802397): DNA polymerase epsilon subunit 3 [K02326; EC 2.7.7.7]
pold1 (118821266): DNA polymerase delta catalytic subunit isoform X1 [K02327; EC 2.7.7.7]
pold2 (118813057): DNA polymerase delta subunit 2 [K02328]
mcm2 (118799920): DNA replication licensing factor MCM2 [K02540; EC 5.6.2.3]
mcm3 (118815353): DNA replication licensing factor MCM3 [K02541; EC 5.6.2.3]
mcm3l (118815476): MCM3 minichromosome maintenance deficient 3 (S. cerevisiae), like [K02541; EC 5.6.2.3]
mcm6l (118797045): DNA replication licensing factor MCM6 [K02542; EC 5.6.2.3]
mcm6 (118807782): DNA replication licensing factor MCM6 [K02542; EC 5.6.2.3]
prim1 (118822954): DNA primase small subunit [K02684; EC 2.7.7.102]
prim2 (118810574): DNA primase large subunit [K02685]
ssbp1 (118812237): single-stranded DNA-binding protein, mitochondrial [K03111]
rnaseh1 (118815620): ribonuclease HI [K03469; EC 3.1.26.4]
pold3 (118820575): DNA polymerase delta subunit 3 [K03504]
pold4 (118810557): DNA polymerase delta subunit 4 [K03505]
pole4 (118819068): DNA polymerase epsilon subunit 4 [K03506; EC 2.7.7.7]
zgc:110269 (118797081): probable flap endonuclease 1 homolog [K04799; EC 3.1.-.-]
fen1 (118804088): flap endonuclease 1 [K04799; EC 3.1.-.-]
pcna (118824925): proliferating cell nuclear antigen [K04802]
rpa1 (118801706): replication protein A 70 kDa DNA-binding subunit isoform X1 [K07466]
118802106: replication protein A 32 kDa subunit-like [K10739]
rpa2 (118818968): replication protein A 32 kDa subunit [K10739]
rpa3 (118805005): replication protein A 14 kDa subunit [K10740]
dna2 (118810613): DNA replication ATP-dependent helicase/nuclease Dna2 [K10742; EC 5.6.2.3, 3.1.-.-]
rnaseh2a (118800162): ribonuclease H2 subunit A [K10743; EC 3.1.26.4]
rnaseh2b (118809085): ribonuclease H2 subunit B [K10744]
rnaseh2c (118807123): ribonuclease H2 subunit C [K10745]
lig1 (118803121): DNA ligase 1 isoform X1 [K10747; EC 6.5.1.1, 6.5.1.6, 6.5.1.7]
rfc1 (118816596): replication factor C subunit 1 [K10754]
rfc4 (118819350): replication factor C subunit 4 [K10755]
rfc2 (118820407): replication factor C subunit 2 [K10755]
rfc3 (118825163): replication factor C subunit 3 [K10756]
rfc5 (118827446): replication factor C subunit 5 [K10756]
